A KEGG organism pathway
Organism: Sediminibacterium longum (Prokaryotes > Bacteria > Bacteroidota > Sediminibacterium)
Genes are placed on KEGG's reference pathway by orthology. The organism may not use every step.
Only part of this genome's gene assignments is listed here.

[Reactions]
L-Methionine => S-Adenosyl-L-methionine. Orthophosphate + Diphosphate + S-Adenosyl-L-methionine <=> ATP + L-Methionine + H2O (R00177, EC 2.5.1.6). Catalysed by S-adenosylmethionine synthetase: metK_1 (KACHI17_09290), metK_2 (KACHI17_12700).
Tetrahydrofolate <=> 5,10-Methylenetetrahydrofolate. [Protein]-S8-aminomethyldihydrolipoyllysine + Tetrahydrofolate <=> Dihydrolipoylprotein + 5,10-Methylenetetrahydrofolate + Ammonia (R04125, EC 2.1.2.10). Catalysed by glycine cleavage system T protein (aminomethyltransferase): gcvT (KACHI17_16610).
5,10-Methenyltetrahydrofolate => Folinic acid. Folinic acid <=> 5,10-Methenyltetrahydrofolate + H2O (R02300, EC 2.1.2.10). Catalysed by glycine cleavage system T protein (aminomethyltransferase): gcvT.

[Other genes on the map]
lpdA (KACHI17_03350): dihydrolipoyl dehydrogenase [K00382; EC 1.8.1.4]

Name of this pathway: One carbon pool by folate - Sediminibacterium longum
KEGG pathway slog00670
Class: Metabolism > Metabolism of cofactors and vitamins
